Nucleotide interconversion in Veillonella ratti ACS 216 V Col6b
Subsystem of AGORA2 Veillonella ratti ACS 216 V Col6b, a genome-scale metabolic model of Veillonella ratti ACS 216 V Col6b, version 2.01. It holds 54 reactions and 28 genes.

- ATP + Deoxycytidine <-> ADP + dCMP + H+ in the cytosol. deoxycytidine kinase (EC 2.7.1.74), no gene assigned.
- ATP + dCMP <-> ADP + dCDP in the cytosol. Cytidylate Kinase (dCMP) (EC 2.7.4.13, 2.7.4.14, 2.7.4.25), encoded by g.28045.CDS.1089.
- AMP + dCTP <-> ADP + dCDP in the cytosol. adenylate kinase (dCTP), encoded by 883156.3.760_17.peg.
- ATP + dCDP <-> ADP + dCTP in the cytosol. Nucleoside-Diphosphate Kinase (ATP:dCDP) (EC 2.7.4.6), encoded by g.28045.CDS.1736.
- AMP + ATP <-> 2 ADP in the cytosol. Adenylate Kinase (EC 2.7.4.3), encoded by 883156.3.760_17.peg.
- AMP + GTP <-> ADP + GDP in the cytosol. Adentylate Kinase (GTP) (EC 2.7.4.10, 2.7.4.4), encoded by 883156.3.760_17.peg.
- Adenosine + ATP -> ADP + AMP + H+ in the cytosol. Adenosine Kinase (EC 2.7.1.20, 2.7.1.74), encoded by g.28045.CDS.1988.
- ADPribose + H2O -> AMP + 2 H+ + alpha-D-Ribose 5-phosphate in the cytosol. ADPribose Diphosphatase (EC 3.6.1.13), encoded by g.28045.CDS.1973.
- H2O + adenosine 3,5-bismonophosphate(4-) -> AMP + phosphate in the cytosol. 3, 5-Bisphosphate Nucleotidase (EC 3.1.3.7, 3.1.3.97), no gene assigned.
- ATP + CMP <-> ADP + CDP in the cytosol. Cytidylate Kinase (CMP) (EC 2.7.4.14, 2.7.4.25), encoded by g.28045.CDS.1089.
- AMP + CTP <-> ADP + CDP in the cytosol. adenylate kinase (CTP), encoded by 883156.3.760_17.peg.
- ATP + CDP <-> ADP + CTP in the cytosol. Nucleoside-Diphosphate Kinase (ATP:CDP) (EC 2.7.4.6), encoded by g.28045.CDS.1736.
- CTP + Reduced thioredoxin -> dCTP + H2O + Oxidized thioredoxin in the cytosol. ribonucleoside-triphosphate reductase (CTP) (EC 1.17.4.2), encoded by g.28045.CDS.736.
- CDP + Reduced thioredoxin -> dCDP + H2O + Oxidized thioredoxin in the cytosol. Ribonucleoside-Diphosphate Reductase (CDP) (EC 1.17.4.1), encoded by g.28045.CDS.529 or g.28045.CDS.102.
- ATP + dGMP <-> ADP + dGDP in the cytosol. Deoxyguanylate Kinase (dGMP:ATP) (EC 2.7.4.12, 2.7.4.13, 2.7.4.8), encoded by g.28045.CDS.1825 or g.28045.CDS.1825.
- AMP + dGTP <-> ADP + dGDP in the cytosol. adenylate kinase (dGTP), encoded by 883156.3.760_17.peg.
- ATP + dGDP <-> ADP + dGTP in the cytosol. Nucleoside-Diphosphate Kinase (ATP:dGDP) (EC 2.7.4.6), encoded by g.28045.CDS.1736.
- dGTP + H2O -> Deoxyguanosine + triphosphate(5-) in the cytosol. Nucleoside triphosphate tripolyhydrolase (EC 3.1.5.1), encoded by g.28045.CDS.1542.
- AMP + triphosphate(5-) <-> ADP + Diphosphate in the cytosol. adenylate kinase (Inorganic triphosphate) (EC 2.7.4.3), encoded by g.28045.CDS.903.
- Deoxyuridine + phosphate <-> 2-Deoxy-D-ribose 1-phosphate + uracil in the cytosol. Deoxyuridine Phosphorylase (EC 2.4.2.1, 2.4.2.2, 2.4.2.3, 2.4.2.4), encoded by g.28045.CDS.1407 or g.28045.CDS.1554.
- H2O + Hypoxanthine + NAD+ -> H+ + NADH + Xanthine in the cytosol. hypoxanthine dehydrogenase (EC 1.17.1.4), encoded by g.28045.CDS.1589 or g.28045.CDS.1540.
- phosphate + xanthosine <-> alpha-D-Ribose 1-phosphate + Xanthine in the cytosol. Purine-Nucleoside Phosphorylase (Xanthosine) (EC 2.4.2.-, 2.4.2.1), encoded by g.28045.CDS.1407.
- Adenosine + phosphate <-> Adenine + alpha-D-Ribose 1-phosphate in the cytosol. Purine-Nucleoside Phosphorylase (Adenosine) (EC 2.4.2.1), encoded by g.28045.CDS.1407.
- ATP + GDP <-> ADP + GTP in the cytosol. Nucleoside-Diphosphate Kinase (ATP:GDP) (EC 2.7.4.6), encoded by g.28045.CDS.1736.
- ATP + UDP <-> ADP + UTP in the cytosol. Nucleoside-Diphosphate Kinase (ATP:UDP) (EC 2.7.4.6), encoded by 883156.3.1808_16.peg.
- ATP + Ammonium + UTP -> ADP + CTP + 2 H+ + phosphate in the cytosol. CTP Synthase (NH3) (EC 6.3.4.2), encoded by g.28045.CDS.93 or g.28045.CDS.1522.
- Reduced thioredoxin + UTP -> dUTP + H2O + Oxidized thioredoxin in the cytosol. ribonucleoside-triphosphate reductase (UTP) (EC 1.17.4.2), encoded by g.28045.CDS.736.
- AMP + dUTP <-> ADP + dUDP in the cytosol. adenylate kinase (dUTP), encoded by 883156.3.760_17.peg.
- ATP + dUDP <-> ADP + dUTP in the cytosol. Nucleoside-Diphosphate Kinase (ATP:dUDP) (EC 2.7.4.6), encoded by g.28045.CDS.1736.
- ATP + dUMP <-> ADP + dUDP in the cytosol. ATP:dUMP Phosphotransferase (EC 3.2.1.18), encoded by g.28045.CDS.1350 or g.28045.CDS.1825.
- AMP + UTP <-> ADP + UDP in the cytosol. Uridine triphosphate:AMP phosphotransferase (EC 2.7.4.10), encoded by 883156.3.760_17.peg.
- ADP + Reduced thioredoxin -> dADP + H2O + Oxidized thioredoxin in the cytosol. Ribonucleoside-Diphosphate Reductase (ADP) (EC 1.17.4.1), encoded by g.28045.CDS.529 or g.28045.CDS.102.
- AMP + dATP <-> ADP + dADP in the cytosol. adenylate kinase (dATP), encoded by 883156.3.760_17.peg.
- dATP + GMP <-> dADP + GDP in the cytosol. guanylate kinase (GMPdATP) (EC 2.7.4.8), encoded by g.28045.CDS.1825.
- ATP + dADP <-> ADP + dATP in the cytosol. Nucleoside-Diphosphate Kinase (ATP:dADP) (EC 2.7.4.6), encoded by g.28045.CDS.1736.
- ATP + dAMP(2-) <-> ADP + dADP in the cytosol. ATP:AMP Phosphotransferase Ec:2.7.4.11, encoded by g.28045.CDS.903.
- GDP + Reduced thioredoxin -> dGDP + H2O + Oxidized thioredoxin in the cytosol. Ribonucleoside-Diphosphate Reductase (GDP) (EC 1.17.4.1), encoded by g.28045.CDS.529 or g.28045.CDS.102.
- Reduced thioredoxin + UDP -> dUDP + H2O + Oxidized thioredoxin in the cytosol. Ribonucleoside-Diphosphate Reductase (UDP) (EC 1.17.4.1), encoded by g.28045.CDS.529 or g.28045.CDS.102.
- ATP + Reduced thioredoxin -> dATP + H2O + Oxidized thioredoxin in the cytosol. ribonucleoside-triphosphate reductase (ATP) (EC 1.17.4.2), encoded by g.28045.CDS.736.
- GTP + Reduced thioredoxin -> dGTP + H2O + Oxidized thioredoxin in the cytosol. ribonucleoside-triphosphate reductase (GTP) (EC 1.17.4.2), encoded by g.28045.CDS.736.
- ATP + H+ + sulfate -> 5-adenylyl sulfate(2-) + Diphosphate in the cytosol. Sulfate Adenylyltransferase (EC 2.7.7.4), encoded by 883156.3.972_9.peg.
- dUMP + 5,10-Methylenetetrahydrofolate -> 7,8-Dihydrofolate + dTMP in the cytosol. Thymidylate Synthase (EC 2.1.1.45), encoded by 883156.3.957_20.peg.
- ATP + dTMP -> ADP + dTDP in the cytosol. DTMP Kinase (EC 2.7.4.12, 2.7.4.13, 2.7.4.9), encoded by g.28045.CDS.2030.
- AMP + dTTP <-> ADP + dTDP in the cytosol. adenylate kinase (dTTP), encoded by 883156.3.760_17.peg.
- ATP + dTDP <-> ADP + dTTP in the cytosol. Nucleoside-Diphosphate Kinase (ATP:dTDP) (EC 2.7.4.6), encoded by g.28045.CDS.1736.
- ATP + UMP <-> ADP + UDP in the cytosol. UMP Kinase (EC 2.7.4.14, 2.7.4.22, 2.7.4.4), encoded by 883156.3.peg.1740.
- Guanosine + H2O + H+ <-> Ammonium + xanthosine in the cytosol. Guanosine Aminohydrolase (EC 3.5.4.15), encoded by g.28045.CDS.373.
- L-aspartate + GTP + IMP -> N6-(1,2-Dicarboxyethyl)-AMP + GDP + 2 H+ + phosphate in the cytosol. Adenylosuccinate Synthase (EC 6.3.4.4), encoded by 883156.3.432.peg.
- Cytidine + ITP(3-) -> CMP + H+ + IDP(3-) in the cytosol. ITPcytidine 5-phosphotransferase (EC 2.7.4.14), encoded by g.28045.CDS.1089.
- ATP + IDP(3-) <-> ADP + ITP(3-) in the cytosol. Nucleoside-Diphosphate Kinase (ATP:IDP) (EC 2.7.4.6), encoded by g.28045.CDS.1736.
- ATP + GMP <-> ADP + GDP in the cytosol. Guanylate Kinase (GMP:ATP) (EC 2.7.4.8), encoded by g.28045.CDS.1825 or g.28045.CDS.1825.
- GMP + 2 H+ + NADPH -> IMP + NADP+ + Ammonium in the cytosol. GMP Reductase (EC 1.7.1.7), encoded by 883156.3.1570.peg.
- H2O + IMP + NAD+ -> H+ + NADH + Xanthosine 5-phosphate in the cytosol. IMP Dehydrogenase (EC 1.1.1.205), encoded by 883156.3.1082_19.peg.
- ATP + L-glutamine + H2O + Xanthosine 5-phosphate -> AMP + L-glutamate + GMP + 2 H+ + Diphosphate in the cytosol. GMP Synthase (EC 6.3.5.2), encoded by 883156.3.1617_17.peg.

Genes: 883156.3.760_17.peg, g.28045.CDS.903, g.28045.CDS.1988, g.28045.CDS.1973, 883156.3.432.peg, g.28045.CDS.93, g.28045.CDS.1522, g.28045.CDS.1089, g.28045.CDS.1825, g.28045.CDS.2030, g.28045.CDS.1407, g.28045.CDS.1554, 883156.3.1570.peg, 883156.3.1617_17.peg, g.28045.CDS.1589, g.28045.CDS.1540, 883156.3.1082_19.peg, g.28045.CDS.1736, 883156.3.1808_16.peg, g.28045.CDS.1542, g.28045.CDS.529, g.28045.CDS.102, g.28045.CDS.736, 883156.3.972_9.peg, 883156.3.957_20.peg, 883156.3.peg.1740, g.28045.CDS.1350, g.28045.CDS.373